Ebag9
Organism: Mus musculus (translated from human by orthology)
Evidence: text mining, prediction, high-throughput screens or automatic expansion of pathway diagrams; not curated as such by hand
Identifier: Q9D0V7
Protein name: Receptor-binding cancer antigen expressed on SiSo cells

Text-mined or predicted regulation:
Prkca acts on Ebag9 [NetworKIN; PMID 17570479]
Rps6ka3 (Ribosomal protein S6 kinase alpha-3) acts on Ebag9 [NetworKIN; PMID 17570479]
Sgk1 (Serine/threonine-protein kinase Sgk1) acts on Ebag9 [NetworKIN; PMID 17570479]
Transcription factors without a cited paper, each regulates transcription of Ebag9: Ctcf [ARACNe-GTEx, PAZAR, DoRothEA confidence D]; E2f4, Egr1, Ets1, Fos, Gata2, Hnf4a, Spi1, Tfap2c [PAZAR, DoRothEA confidence D]; Nr2c2 [HOCOMOCO, ReMap, DoRothEA confidence C]; Snapc4 [ReMap, DoRothEA confidence D]
Phosphorylation at Ser36 by Prkca [KEA; PMID 17570479]; Rps6ka3 [KEA; PMID 17570479]; Sgk1 [KEA; PMID 17570479]